# Other glycan degradation - Clavibacter capsici
KEGG pathway ccap00511
Organism: Clavibacter capsici (Prokaryotes > Bacteria > Actinomycetota > Clavibacter)
The steps and any description are KEGG's general ones. This genome's genes are matched to them by orthology.
Class: Metabolism > Glycan biosynthesis and metabolism

Genes:
AES38_10305: beta-galactosidase [K01190; EC 3.2.1.23]
AES38_01350: alpha-mannosidase [K01191; EC 3.2.1.24]
AES38_05905: alpha-mannosidase [K01191; EC 3.2.1.24]
AES38_01020: hypothetical protein [K15923; EC 3.2.1.51]
